Glycolysis/gluconeogenesis in Campylobacter jejuni NCTC11351
Subsystem of AGORA2 Campylobacter jejuni NCTC11351, a genome-scale metabolic model of Campylobacter jejuni NCTC11351, version 2.01. It holds 16 reactions and 14 genes.

1. Acetyl Coenzyme A Synthetase (ACS), EC 6.2.1.1
   Acetate + ATP + CoA -> Acetyl-CoA + AMP + Diphosphate  (cytosol)
   Genes: Campylobacter_jejuni_NCTC11351__.RAST.CDS.1655

2. alcohol dehydrogenase (ethanol) (ALCD2x), EC 1.1.1.1, 1.1.1.71
   Ethanol + NAD+ <-> Acetaldehyde + H+ + NADH  (cytosol)
   Genes: Campylobacter_jejuni_NCTC11351__.RAST.CDS.1667

3. Enolase (ENO), EC 4.2.1.11
   D-Glycerate 2-phosphate <-> H2O + Phosphoenolpyruvate  (cytosol)
   Genes: Campylobacter_jejuni_NCTC11351__.RAST.CDS.1796

4. Pyruvate Kinase (PYK), EC 2.7.1.40
   ADP + H+ + Phosphoenolpyruvate -> ATP + Pyruvate  (cytosol)
   Genes: Campylobacter_jejuni_NCTC11351__.RAST.CDS.396

5. L-Lactate Dehydrogenase (LDH_L), EC 1.1.1.27
   L-lactate + NAD+ <-> H+ + NADH + Pyruvate  (cytosol)
   Genes: Campylobacter_jejuni_NCTC11351__.RAST.CDS.1277

6. phosphoenolpyruvate synthase (PPS), EC 2.7.9.2
   ATP + H2O + Pyruvate -> AMP + 2 H+ + Phosphoenolpyruvate + phosphate  (cytosol)
   Genes: Campylobacter_jejuni_NCTC11351__.RAST.CDS.1531

7. Fructose-Bisphosphate Aldolase (FBA), EC 4.1.2.13
   D-Fructose 1,6-bisphosphate <-> Dihydroxyacetone phosphate + Glyceraldehyde 3-phosphate  (cytosol)
   Genes: Campylobacter_jejuni_NCTC11351__.RAST.CDS.582

8. Triose-Phosphate Isomerase (TPI), EC 5.3.1.1
   Dihydroxyacetone phosphate <-> Glyceraldehyde 3-phosphate  (cytosol)
   Genes: Campylobacter_jejuni_NCTC11351__.RAST.CDS.1514

9. Glyceraldehyde-3-Phosphate Dehydrogenase (GAPD), EC 1.2.1.12, 1.2.1.59
   Glyceraldehyde 3-phosphate + NAD+ + phosphate <-> 3-Phospho-D-glyceroyl phosphate + H+ + NADH  (cytosol)
   Genes: Campylobacter_jejuni_NCTC11351__.RAST.CDS.1516

10. Phosphoglycerate Kinase (PGK), EC 2.7.2.3
   3-Phospho-D-glycerate + ATP <-> 3-Phospho-D-glyceroyl phosphate + ADP  (cytosol)
   Genes: Campylobacter_jejuni_NCTC11351__.RAST.CDS.1515

11. Fructose-Bisphosphatase (FBP), EC 3.1.3.11
   D-Fructose 1,6-bisphosphate + H2O -> D-Fructose 6-phosphate + phosphate  (cytosol)
   Genes: Campylobacter_jejuni_NCTC11351__.RAST.CDS.819

12. beta-D-Glucose 6-phosphate ketol-isomerase (G6PI3), EC 5.3.1.9
   beta-D-glucose 6-phosphate <-> D-Fructose 6-phosphate  (cytosol)
   Genes: Campylobacter_jejuni_NCTC11351__.RAST.CDS.1653

13. Glucose-6-Phosphate Isomerase (PGI), EC 5.3.1.9
   D-Glucose 6-phosphate <-> D-Fructose 6-phosphate  (cytosol)
   Genes: Campylobacter_jejuni_NCTC11351__.RAST.CDS.1653

14. Phosphoglycerate Mutase (PGM), EC 5.4.2.1, 5.4.2.11, 5.4.2.12
   D-Glycerate 2-phosphate <-> 3-Phospho-D-glycerate  (cytosol)
   Genes: Campylobacter_jejuni_NCTC11351__.RAST.CDS.438

15. Phosphoglucomutase (PGMT), EC 5.4.2.2, 5.4.2.5, 5.4.2.8
   D-Glucose 1-phosphate <-> D-Glucose 6-phosphate  (cytosol)
   Genes: Campylobacter_jejuni_NCTC11351__.RAST.CDS.1520

16. alpha-D-Glucose 6-phosphate ketol-isomerase (G6PI), EC 5.3.1.9
   D-Glucose 6-phosphate <-> beta-D-glucose 6-phosphate  (cytosol)
   Genes: Campylobacter_jejuni_NCTC11351__.RAST.CDS.1653

Genes: Campylobacter_jejuni_NCTC11351__.RAST.CDS.1655, Campylobacter_jejuni_NCTC11351__.RAST.CDS.1667, Campylobacter_jejuni_NCTC11351__.RAST.CDS.1796, Campylobacter_jejuni_NCTC11351__.RAST.CDS.582, Campylobacter_jejuni_NCTC11351__.RAST.CDS.819, Campylobacter_jejuni_NCTC11351__.RAST.CDS.1653, Campylobacter_jejuni_NCTC11351__.RAST.CDS.1516, Campylobacter_jejuni_NCTC11351__.RAST.CDS.1277, Campylobacter_jejuni_NCTC11351__.RAST.CDS.1515, Campylobacter_jejuni_NCTC11351__.RAST.CDS.438, Campylobacter_jejuni_NCTC11351__.RAST.CDS.1520, Campylobacter_jejuni_NCTC11351__.RAST.CDS.1531, Campylobacter_jejuni_NCTC11351__.RAST.CDS.396, Campylobacter_jejuni_NCTC11351__.RAST.CDS.1514